Cell cycle organisation > organellar DNA replication > DNA recombination > Holliday junction resolvase (MOC1)
Triticum aestivum, MapMan bin assignment (PLAZA 5.0)

Identifier: 13.5.7.3
Parent bin: Cell cycle organisation > organellar DNA replication > DNA recombination

Genes assigned to this bin (3):
- LOC123061073 (Holliday junction resolvase MOC1, chloroplastic)
- LOC123069662 (Holliday junction resolvase MOC1, chloroplastic)
- LOC123074455 (Holliday junction resolvase MOC1, chloroplastic)
